Organism: Longilinea arvoryzae. Proteins placed by automatic annotation (unreviewed entries).

Sub-pathway: D-xylulose 5-phosphate from L-arabinose (bacterial route)
Step 1 of 3: L-arabinose isomerase (EC 5.3.1.4). Genes: araA (LARV_01319, A0A0S7B7W7)
  beta-L-arabinopyranose = L-ribulose [RHEA:14821]

Pathway: L-arabinose degradation via L-ribulose (carbohydrate degradation) in Longilinea arvoryzae.
